MapMan bin: Phytohormone action > brassinosteroid > perception and signal transduction > receptor complex > co-receptor protein kinase (BAK/SERK)
Species: Schrenkiella parvula
Database: MapMan bin assignment (PLAZA 5.0)
Identifier: 11.3.2.1.2
Parent bin: Phytohormone action > brassinosteroid > perception and signal transduction > receptor complex

Genes assigned to this bin (5):
- SpUn0020_0110
- Sp7g31130
- Sp5g26860
- Sp1g29440
- Sp3g27100
